Fatty acid degradation - Bacillus mycoides WSBC 10204
KEGG pathway bww00071
Organism: Bacillus mycoides WSBC 10204 (Prokaryotes > Bacteria > Bacilli > Bacillus)
Genes are placed on KEGG's reference pathway by orthology. The organism may not use every step.
Class: Metabolism > Lipid metabolism

[beta-Oxidation (module M00087, partly present)]
Step 1: Palmitoyl-CoA => trans-Hexadec-2-enoyl-CoA. Reaction R01279. No gene is listed for this step.
Step 2: trans-Hexadec-2-enoyl-CoA <=> (S)-3-Hydroxyhexadecanoyl-CoA. (S)-3-Hydroxyhexadecanoyl-CoA <=> trans-Hexadec-2-enoyl-CoA + H2O (R04738, EC 4.2.1.17). Catalysed by enoyl-CoA hydratase: fadB1 (bwei_0373).
Step 3: (S)-3-Hydroxyhexadecanoyl-CoA <=> 3-Oxopalmitoyl-CoA. (S)-3-Hydroxyhexadecanoyl-CoA + NAD+ <=> 3-Oxopalmitoyl-CoA + NADH + H+ (R04737, EC 1.1.1.35). Catalysed by 3-hydroxyacyl-CoA dehydrogenase: fadN (bwei_4759).
Step 4: 3-Oxopalmitoyl-CoA <=> Tetradecanoyl-CoA + Acetyl-CoA. Tetradecanoyl-CoA + Acetyl-CoA <=> CoA + 3-Oxopalmitoyl-CoA (R03991, EC 2.3.1.16). Catalysed by acetyl-CoA acyltransferase: bwei_4760.
Step 5: Tetradecanoyl-CoA => trans-Tetradec-2-enoyl-CoA. Reaction R03990. No gene is listed for this step.
Step 6: trans-Tetradec-2-enoyl-CoA <=> (S)-3-Hydroxytetradecanoyl-CoA. (S)-3-Hydroxytetradecanoyl-CoA <=> trans-Tetradec-2-enoyl-CoA + H2O (R04740, EC 4.2.1.17). Catalysed by enoyl-CoA hydratase: fadB1.
Step 7: (S)-3-Hydroxytetradecanoyl-CoA <=> 3-Oxotetradecanoyl-CoA. (S)-3-Hydroxytetradecanoyl-CoA + NAD+ <=> 3-Oxotetradecanoyl-CoA + NADH (R04739, EC 1.1.1.35). Catalysed by 3-hydroxyacyl-CoA dehydrogenase: fadN.
Step 8: 3-Oxotetradecanoyl-CoA <=> Lauroyl-CoA + Acetyl-CoA. Lauroyl-CoA + Acetyl-CoA <=> CoA + 3-Oxotetradecanoyl-CoA (R03858, EC 2.3.1.16). Catalysed by acetyl-CoA acyltransferase: bwei_4760.
Step 9: Lauroyl-CoA => 2-trans-Dodecenoyl-CoA. Reaction R03857. No gene is listed for this step.
Step 10: 2-trans-Dodecenoyl-CoA <=> (S)-3-Hydroxydodecanoyl-CoA. (S)-3-Hydroxydodecanoyl-CoA <=> 2-trans-Dodecenoyl-CoA + H2O (R04170, EC 4.2.1.17). Catalysed by enoyl-CoA hydratase: fadB1.
Step 11: (S)-3-Hydroxydodecanoyl-CoA <=> 3-Oxododecanoyl-CoA. (S)-3-Hydroxydodecanoyl-CoA + NAD+ <=> 3-Oxododecanoyl-CoA + NADH + H+ (R04741, EC 1.1.1.35). Catalysed by 3-hydroxyacyl-CoA dehydrogenase: fadN.
Step 12: 3-Oxododecanoyl-CoA <=> Decanoyl-CoA + Acetyl-CoA. Decanoyl-CoA + Acetyl-CoA <=> CoA + 3-Oxododecanoyl-CoA (R04742, EC 2.3.1.16). Catalysed by acetyl-CoA acyltransferase: bwei_4760.
Step 13: Decanoyl-CoA => trans-Dec-2-enoyl-CoA. Reaction R04754. No gene is listed for this step.
Step 14: trans-Dec-2-enoyl-CoA <=> (S)-Hydroxydecanoyl-CoA. (S)-Hydroxydecanoyl-CoA <=> trans-Dec-2-enoyl-CoA + H2O (R04744, EC 4.2.1.17). Catalysed by enoyl-CoA hydratase: fadB1.
Step 15: (S)-Hydroxydecanoyl-CoA <=> 3-Oxodecanoyl-CoA. (S)-Hydroxydecanoyl-CoA + NAD+ <=> 3-Oxodecanoyl-CoA + NADH + H+ (R04743, EC 1.1.1.35). Catalysed by 3-hydroxyacyl-CoA dehydrogenase: fadN.
Step 16: 3-Oxodecanoyl-CoA <=> Octanoyl-CoA + Acetyl-CoA. Octanoyl-CoA + Acetyl-CoA <=> CoA + 3-Oxodecanoyl-CoA (R03778, EC 2.3.1.16). Catalysed by acetyl-CoA acyltransferase: bwei_4760.
Step 17: Octanoyl-CoA => trans-Oct-2-enoyl-CoA. Reaction R03777. No gene is listed for this step.
Step 18: trans-Oct-2-enoyl-CoA <=> (S)-3-Hydroxyoctanoyl-CoA. (S)-3-Hydroxyoctanoyl-CoA <=> trans-Oct-2-enoyl-CoA + H2O (R04746, EC 4.2.1.17). Catalysed by enoyl-CoA hydratase: fadB1.
Step 19: (S)-3-Hydroxyoctanoyl-CoA <=> 3-Oxooctanoyl-CoA. (S)-3-Hydroxyoctanoyl-CoA + NAD+ <=> 3-Oxooctanoyl-CoA + NADH + H+ (R04745, EC 1.1.1.35). Catalysed by 3-hydroxyacyl-CoA dehydrogenase: fadN.
Step 20: 3-Oxooctanoyl-CoA <=> Hexanoyl-CoA + Acetyl-CoA. Hexanoyl-CoA + Acetyl-CoA <=> CoA + 3-Oxooctanoyl-CoA (R04747, EC 2.3.1.16). Catalysed by acetyl-CoA acyltransferase: bwei_4760.
Step 21: Hexanoyl-CoA => trans-Hex-2-enoyl-CoA. Hexanoyl-CoA + FAD <=> trans-Hex-2-enoyl-CoA + FADH2 (R04751, EC 1.3.8.1). Catalysed by butyryl-CoA dehydrogenase: acdA2 (bwei_4436).
Step 22: trans-Hex-2-enoyl-CoA <=> (S)-Hydroxyhexanoyl-CoA. Reaction R04749. No gene is listed for this step.
Step 23: (S)-Hydroxyhexanoyl-CoA <=> 3-Oxohexanoyl-CoA. (S)-Hydroxyhexanoyl-CoA + NAD+ <=> 3-Oxohexanoyl-CoA + NADH + H+ (R04748, EC 1.1.1.35). Catalysed by 3-hydroxyacyl-CoA dehydrogenase: fadN.
Step 24: 3-Oxohexanoyl-CoA <=> Butanoyl-CoA + Acetyl-CoA. Acetyl-CoA + Butanoyl-CoA <=> CoA + 3-Oxohexanoyl-CoA (R01177, EC 2.3.1.16, 2.3.1.9). Catalysed by acetyl-CoA C-acetyltransferase: fadA1 (bwei_0928), fadA3 (bwei_1330), fadA2 (bwei_4433); acetyl-CoA acyltransferase: bwei_4760.
Step 25: Butanoyl-CoA => Crotonoyl-CoA. Butanoyl-CoA + FAD <=> FADH2 + Crotonoyl-CoA (R01175, EC 1.3.8.1). Catalysed by butyryl-CoA dehydrogenase: acdA2.
Step 26: Crotonoyl-CoA <=> (S)-3-Hydroxybutanoyl-CoA. (S)-3-Hydroxybutanoyl-CoA <=> Crotonoyl-CoA + H2O (R03026, EC 4.2.1.17). Catalysed by enoyl-CoA hydratase: fadB1.
Step 27: (S)-3-Hydroxybutanoyl-CoA <=> Acetoacetyl-CoA. (S)-3-Hydroxybutanoyl-CoA + NAD+ <=> Acetoacetyl-CoA + NADH + H+ (R01975, EC 1.1.1.35). Catalysed by 3-hydroxyacyl-CoA dehydrogenase: fadN.
Step 28: Acetoacetyl-CoA <=> Acetyl-CoA. 2 Acetyl-CoA <=> CoA + Acetoacetyl-CoA (R00238, EC 2.3.1.16, 2.3.1.9). Catalysed by acetyl-CoA C-acetyltransferase: fadA1, fadA3, fadA2; acetyl-CoA acyltransferase: bwei_4760.

[Further reactions]
* Hexadecanoic acid <=> Palmitoyl-CoA. ATP + Hexadecanoic acid + CoA <=> AMP + Palmitoyl-CoA + Diphosphate (R01280, EC 6.2.1.3). Catalysed by long-chain-fatty-acid---CoA ligase: fadD1 (bwei_0371), fadD3 (bwei_3905).
* Primary alcohol <=> Aldehyde. Primary alcohol + NAD+ <=> Aldehyde + NADH + H+ (R00623, EC 1.1.1.1). Catalysed by acetaldehyde dehydrogenase / alcohol dehydrogenase: adhC (bwei_0568); alcohol dehydrogenase, propanol-preferring: adhA (bwei_2776).
* Aldehyde <=> Fatty acid. Aldehyde + NAD+ + H2O <=> Fatty acid + NADH + H+ (R00631, EC 1.2.1.3). Catalysed by aldehyde dehydrogenase (NAD+): aldA1 (bwei_1385), aldA2 (bwei_2198), ywdH (bwei_3724).
* Fatty acid => alpha-Hydroxy fatty acid. [Reduced NADPH---hemoprotein reductase] + Fatty acid + Oxygen <=> alpha-Hydroxy fatty acid + [Oxidized NADPH---hemoprotein reductase] + H2O (R04121, EC 1.14.14.1). Catalysed by cytochrome P450 / NADPH-cytochrome P450 reductase: cypD (bwei_1841).

[Modules complete in this genome]
* beta-Oxidation, acyl-CoA synthesis (M00086)
